A KEGG organism pathway
Organism: Nocardioides anomalus (Prokaryotes > Bacteria > Actinomycetota > Nocardioides)
Derived from the reference map by orthology, which does not show that the pathway is active here.
Only part of this genome's gene assignments is listed here.

## Genes
* G5V58_06915: ArsA family ATPase [K01551; EC 7.3.2.7, 7.3.-.-]
* ffs (G5V58_21140): signal recognition particle 4.5S RNA [K01983]
* secA (G5V58_15655): preprotein translocase subunit SecA [K03070; EC 7.4.2.8]
* secD (G5V58_12800): preprotein translocase subunit SecD [K03072]
* secE (G5V58_00135): preprotein translocase subunit SecE [K03073]
* secF (G5V58_12795): preprotein translocase subunit SecF [K03074]
* secG (G5V58_10220): preprotein translocase subunit SecG [K03075]
* secY (G5V58_02155): preprotein translocase subunit SecY [K03076]
* lepB (G5V58_01550): signal peptidase I [K03100; EC 3.4.21.89]
* lepB (G5V58_05865): signal peptidase I [K03100; EC 3.4.21.89]
* lspA (G5V58_07240): signal peptidase II [K03101; EC 3.4.23.36]
* ffh (G5V58_05790): signal recognition particle protein [K03106; EC 3.6.5.4]
* ftsY (G5V58_05750): fused signal recognition particle receptor [K03110]
* tatA (G5V58_11000): sec-independent protein translocase protein TatA [K03116]
* tatC (G5V58_11005): sec-independent protein translocase protein TatC [K03118]
* yajC (G5V58_12805): preprotein translocase subunit YajC [K03210]
* yidC (G5V58_14245): YidC/Oxa1 family membrane protein insertase [K03217]
* yidC (G5V58_22870): YidC/Oxa1 family membrane protein insertase [K03217]
* G5V58_02460: signal peptidase I [K13280; EC 3.4.21.89]
* G5V58_12850: hypothetical protein [K13280; EC 3.4.21.89]
* G5V58_16700: hypothetical protein [K13280; EC 3.4.21.89]

The pathway described above: Protein export - Nocardioides anomalus
KEGG pathway nano03060
Class: Genetic Information Processing > Folding, sorting and degradation
